EMBL GEMs Corynebacterium fournierii Marseille P2948: Transport
Organism: Corynebacterium fournierii Marseille P2948
58 reactions and 40 genes.
The model file names no subsystems; reactions are grouped by the subsystem or pathway that their identifiers have in BiGG, VMH, KEGG or MetaCyc, so a group may be only a fragment of its pathway.

reaction | equation | compartment | EC | gene rule | PMID
2 Phosphoglycolate transport inout via proton symport | H+ [extracellular space] + 2-Phosphoglycolate [extracellular space] ⇌ 2-Phosphoglycolate [cytosol] + H+ [cytosol] | several | - | - | -
ACYSBMNt | Acetyl-cystine-bimane [cytosol] ⇌ Acetyl-cystine-bimane [extracellular space] | several | - | - | -
Agmatine/putrescine antiporter (periplasm) | Putrescine [cytosol] + Agmatine [periplasm] ⇌ Agmatine [cytosol] + Putrescine [periplasm] | several | - | WP_085957438.1 | -
Beta Alanine transport in via proton symport | Beta-Alanine [extracellular space] + H+ [extracellular space] → Beta-Alanine [cytosol] + H+ [cytosol] | several | - | WP_085958421.1 | -
BMNt | Bimane [cytosol] ⇌ Bimane [extracellular space] | several | - | - | -
Citrate transport in via Mn complex | Citrate [extracellular space] + H+ [extracellular space] + Mn2+ [extracellular space] → Citrate [cytosol] + H+ [cytosol] + Mn2+ [cytosol] | several | - | - | -
Chloride transport via proton antiport (2:1) (periplasm) | H+ [cytosol] + 2 Chloride [extracellular space] ⇌ 2 Chloride [cytosol] + H+ [extracellular space] | several | - | - | -
Cobalt (Co+2) transport via diffusion (extracellular to cytoplasm) | Co2+ [cytosol] ⇌ Co2+ [extracellular space] | several | - | WP_085957953.1 | -
Cytidine transport in via proton symport | Cytidine [extracellular space] + H+ [extracellular space] → Cytidine [cytosol] + H+ [cytosol] | several | - | - | -
Diacetyl transport out via proton antiport | H+ [extracellular space] + Diacetyl [cytosol] → H+ [cytosol] + Diacetyl [extracellular space] | several | - | - | -
D-alanine transport via proton symport | D-Alanine [extracellular space] + H+ [extracellular space] ⇌ D-Alanine [cytosol] + H+ [cytosol] | several | - | WP_085956769.1 or WP_085957617.1 or WP_085958200.1 | -
Dodecanoate transport via proton symport | Dodecanoate (n-C12:0) [periplasm] + H+ [periplasm] → Dodecanoate (n-C12:0) [cytosol] + H+ [cytosol] | several | - | - | -
Dipeptide transport via ABC system  cgly | ATP [cytosol] + H2O [cytosol] + Cys-Gly [extracellular space] → ADP [cytosol] + Cys-Gly [cytosol] + H+ [cytosol] + Phosphate [cytosol] | several | - | WP_085957523.1 and WP_085957524.1 and WP_085957529.1 and WP_085958419.1 | -
D-serine transport via proton symport | H+ [extracellular space] + D-Serine [extracellular space] ⇌ H+ [cytosol] + D-Serine [cytosol] | several | - | WP_085956769.1 | -
Iron (II) transport via ABC system | ATP [cytosol] + H2O [cytosol] + Fe2+ [extracellular space] → ADP [cytosol] + Fe2+ [cytosol] + H+ [cytosol] + Phosphate [cytosol] | several | - | WP_085956705.1 or WP_085957984.1 | -
Iron (III) transport via ABC system | ATP [cytosol] + H2O [cytosol] + Fe3+ [extracellular space] → ADP [cytosol] + Fe3+ [cytosol] + H+ [cytosol] + Phosphate [cytosol] | several | 3.6.3.30 | WP_085957984.1 | -
Folate transport via proton simport | H+ [extracellular space] + Folate [extracellular space] ⇌ H+ [cytosol] + Folate [cytosol] | several | - | - | -
Fumarate reversible transport via symport | Fumarate [extracellular space] + H+ [extracellular space] ⇌ Fumarate [cytosol] + H+ [cytosol] | several | - | WP_085957011.1 | -
D-glucuronate transport via proton symport, reversible | D-Glucuronate [extracellular space] + H+ [extracellular space] ⇌ D-Glucuronate [cytosol] + H+ [cytosol] | several | - | - | -
L-glutamate transport via ABC system | ATP [cytosol] + H2O [cytosol] + L-Glutamate [extracellular space] → ADP [cytosol] + L-Glutamate [cytosol] + H+ [cytosol] + Phosphate [cytosol] | several | 3.6.3.21 | WP_085957869.1 and WP_085957870.1 | -
L glutamate transport via proton symport  reversible | L-Glutamate [extracellular space] + H+ [extracellular space] ⇌ L-Glutamate [cytosol] + H+ [cytosol] | several | - | WP_085957011.1 | -
Glycine betaine transport via proton symport, reversible | Glycine betaine [extracellular space] + H+ [extracellular space] ⇌ Glycine betaine [cytosol] + H+ [cytosol] | several | - | WP_085957784.1 | -
Sn-Glycerol 3-phosphate transport via ABC system | ATP [cytosol] + H2O [cytosol] + Glycerol 3-phosphate [extracellular space] → ADP [cytosol] + Glycerol 3-phosphate [cytosol] + H+ [cytosol] + Phosphate [cytosol] | several | 3.6.3.20 | WP_085957625.1 and WP_085957626.1 and WP_085957627.1 and WP_085957628.1 | -
Mercury transport | Hg2+ [extracellular space] ⇌ Hg2+ [cytosol] | several | - | WP_085957150.1 | -
L histidine reversible transport via proton symport | H+ [extracellular space] + L-Histidine [extracellular space] ⇌ H+ [cytosol] + L-Histidine [cytosol] | several | - | WP_085957438.1 | -
L isoleucine reversible transport via proton symport | H+ [extracellular space] + L-Isoleucine [extracellular space] ⇌ H+ [cytosol] + L-Isoleucine [cytosol] | several | - | WP_085956680.1 | -
Inosine transport in via proton symport | H+ [extracellular space] + Inosine [extracellular space] → H+ [cytosol] + Inosine [cytosol] | several | - | - | -
Potassium ABC transporter | ATP [cytosol] + H2O [cytosol] + Potassium [extracellular space] → ADP [cytosol] + H+ [cytosol] + Potassium [cytosol] + Phosphate [cytosol] | several | 3.6.3.12 | WP_085957875.1 and WP_085957876.1 and WP_085958470.1 | -
L leucine reversible transport via proton symport | H+ [extracellular space] + L-Leucine [extracellular space] ⇌ H+ [cytosol] + L-Leucine [cytosol] | several | - | WP_085956680.1 | -
L-leucine transport in via sodium symport | L-Leucine [periplasm] + Sodium [periplasm] ⇌ L-Leucine [cytosol] + Sodium [cytosol] | several | - | WP_085956680.1 | -
L malate reversible transport via proton symport | H+ [extracellular space] + L-Malate [extracellular space] ⇌ H+ [cytosol] + L-Malate [cytosol] | several | - | WP_085957011.1 | -
Malate transport via diffusion (periplasm to cytosol) | H+ [periplasm] + L-Malate [periplasm] ⇌ H+ [cytosol] + L-Malate [cytosol] | several | - | - | -
MALTHPabc | ATP [cytosol] + H2O [cytosol] + Maltoheptaose [extracellular space] → ADP [cytosol] + H+ [cytosol] + Maltoheptaose [cytosol] + Phosphate [cytosol] | several | - | - | -
L-methionine transport via ABC system | ATP [cytosol] + H2O [cytosol] + L-Methionine [extracellular space] → ADP [cytosol] + H+ [cytosol] + L-Methionine [cytosol] + Phosphate [cytosol] | several | - | WP_085957672.1 and WP_085957673.1 and WP_085957675.1 | -
Magnesium transport in/out via permease (no H+) | Magnesium [extracellular space] → Magnesium [cytosol] | several | - | WP_085956976.1 or WP_085957953.1 | -
Sodium proton antiporter (H:NA is 2) | Sodium [cytosol] + 2 H+ [extracellular space] → 2 H+ [cytosol] + Sodium [extracellular space] | several | - | WP_085957597.1 | -
Nitrite transport in via proton symport, reversible | H+ [extracellular space] + Nitrite [extracellular space] ⇌ H+ [cytosol] + Nitrite [cytosol] | several | - | WP_085956796.1 | -
O-antigen unit (O5) translocase | H+ [periplasm] + Undecaprenyl diphosphate galactose-rhamnose-mannose-abequose-acetyl [cytosol] → H+ [cytosol] + Undecaprenyl diphosphate galactose-rhamnose-mannose-abequose-acetyl [periplasm] | several | - | - | -
O-antigen unit (O5) translocase | Undecaprenyl diphosphate galactose-rhamnose-mannose-abequose-acetyl [periplasm] → Undecaprenyl diphosphate galactose-rhamnose-mannose-abequose-acetyl [extracellular space] | several | - | - | -
Octadecanoate transport via proton symport | H+ [periplasm] + Octadecanoate (n-C18:0) [periplasm] → H+ [cytosol] + Octadecanoate (n-C18:0) [cytosol] | several | - | - | -
Octadecenoate transport via proton symport | H+ [periplasm] + Octadecenoate (n-C18:1) [periplasm] → H+ [cytosol] + Octadecenoate (n-C18:1) [cytosol] | several | - | - | -
L phenylalanine reversible transport via proton symport | H+ [extracellular space] + L-Phenylalanine [extracellular space] ⇌ H+ [cytosol] + L-Phenylalanine [cytosol] | several | - | WP_085957438.1 | -
Phosphate transport via ABC system | ATP [cytosol] + H2O [cytosol] + Phosphate [extracellular space] → ADP [cytosol] + H+ [cytosol] + 2 Phosphate [cytosol] | several | 3.6.3.27 | WP_085957315.1 | -
Riboflavin transport in via proton symport | H+ [extracellular space] + Riboflavin [extracellular space] → H+ [cytosol] + Riboflavin [cytosol] | several | - | - | -
L serine reversible transport via proton symport | H+ [extracellular space] + L-Serine [extracellular space] ⇌ H+ [cytosol] + L-Serine [cytosol] | several | - | WP_085958375.1 | -
Spermidine transport via ABC system | ATP [cytosol] + H2O [cytosol] + Spermidine [extracellular space] → ADP [cytosol] + H+ [cytosol] + Phosphate [cytosol] + Spermidine [cytosol] | several | 3.6.3.31 | - | -
Sulfur diffusion | Sulfur [extracellular space] ⇌ Sulfur [cytosol] | several | - | none (spontaneous) | -
Succinate efflux via proton symport | H+ [cytosol] + Succinate [cytosol] → H+ [extracellular space] + Succinate [extracellular space] | several | - | WP_085958376.1 | -
Sulfate transport via ABC system | ATP [cytosol] + H2O [cytosol] + Sulfate [extracellular space] → ADP [cytosol] + H+ [cytosol] + Phosphate [cytosol] + Sulfate [cytosol] | several | 3.6.3.25 | - | -
Taurine transport via ABC system | ATP [cytosol] + H2O [cytosol] + Taurine [extracellular space] → ADP [cytosol] + H+ [cytosol] + Phosphate [cytosol] + Taurine [cytosol] | several | 3.6.3.36 | - | -
L threonine reversible transport via proton symport | H+ [extracellular space] + L-Threonine [extracellular space] ⇌ H+ [cytosol] + L-Threonine [cytosol] | several | - | WP_085957288.1 | -
L tryptophan reversible transport via proton symport | H+ [extracellular space] + L-Tryptophan [extracellular space] ⇌ H+ [cytosol] + L-Tryptophan [cytosol] | several | - | WP_085957438.1 | -
L tyrosine reversible transport via proton symport | H+ [extracellular space] + L-Tyrosine [extracellular space] ⇌ H+ [cytosol] + L-Tyrosine [cytosol] | several | - | WP_085957438.1 | -
Uracil transport in via proton symport | H+ [extracellular space] + Uracil [extracellular space] → H+ [cytosol] + Uracil [cytosol] | several | - | WP_085957774.1 or WP_085958109.1 | -
L valine reversible transport via proton symport | H+ [extracellular space] + L-Valine [extracellular space] ⇌ H+ [cytosol] + L-Valine [cytosol] | several | - | WP_085956680.1 | -
Zinc transport out via antiport | Zinc [cytosol] + H+ [extracellular space] + Potassium [extracellular space] → H+ [cytosol] + Potassium [cytosol] + Zinc [extracellular space] | several | - | WP_085956570.1 | -
Copper transport via ABC system | ATP [cytosol] + H2O [cytosol] + Cu2+ [extracellular space] → ADP [cytosol] + Cu2+ [cytosol] + H+ [cytosol] + Phosphate [cytosol] | several | 3.6.3.4 | WP_085957616.1 | -
Copper export via ATPase | ATP [cytosol] + Cu2+ [cytosol] + H2O [cytosol] → ADP [cytosol] + H+ [cytosol] + Phosphate [cytosol] + Cu2+ [extracellular space] | several | 3.6.3.4 | WP_085956595.1 or WP_085957616.1 | -

Genes: WP_085957438.1, WP_085958421.1, WP_085957953.1, WP_085957616.1, WP_085956595.1, WP_085956769.1, WP_085957617.1, WP_085958200.1, WP_085957523.1, WP_085957524.1, WP_085957529.1, WP_085958419.1, WP_085956705.1, WP_085957984.1, WP_085957011.1, WP_085957869.1, WP_085957870.1, WP_085957784.1, WP_085957625.1, WP_085957626.1, WP_085957627.1, WP_085957628.1, WP_085957150.1, WP_085956680.1, WP_085957875.1, WP_085957876.1, WP_085958470.1, WP_085957672.1, WP_085957673.1, WP_085957675.1, WP_085956976.1, WP_085957597.1, WP_085956796.1, WP_085957315.1, WP_085958375.1, WP_085958376.1, WP_085957288.1, WP_085957774.1, WP_085958109.1, WP_085956570.1